Phenylalanine metabolism - Yoonia algicola
KEGG pathway yag00360
Organism: Yoonia algicola (Prokaryotes > Bacteria > Alphaproteobacteria > Yoonia)
Genes are placed on KEGG's reference pathway by orthology. The organism may not use every step.
Only part of this genome's gene assignments is listed here.
Class: Metabolism > Amino acid metabolism

Reactions
Phenylpyruvate <=> L-Phenylalanine. L-Phenylalanine + 2-Oxoglutarate <=> Phenylpyruvate + L-Glutamate (R00694, EC 2.6.1.9). Catalysed by histidinol-phosphate aminotransferase: hisC (AABB28_00700).
D-Phenylalanine <=> Phenylpyruvate. D-Phenylalanine + 2-Oxoglutarate <=> Phenylpyruvate + D-Glutamate (R01582, EC 2.6.1.21). Catalysed by D-alanine transaminase: AABB28_12255.
L-Phenylalanine => 2-Phenylacetamide. L-Phenylalanine + Oxygen <=> 2-Phenylacetamide + CO2 (R00698, EC 1.11.1.21). Catalysed by catalase-peroxidase: katG (AABB28_11570).
